EMBL GEMs Corynebacterium glutamicum ATCC 13032: Histidine metabolism
Organism: Corynebacterium glutamicum ATCC 13032
10 reactions and 11 genes.
The model file names no subsystems; reactions are grouped by the subsystem or pathway that their identifiers have in BiGG, VMH, KEGG or MetaCyc, so a group may be only a fragment of its pathway.

1. Phosphoribosylpyrophosphate synthetase (PRPPS), EC 2.7.6.1
   ATP + Alpha-D-Ribose 5-phosphate <-> AMP + H+ + 5-Phospho-alpha-D-ribose 1-diphosphate  (cytosol)
   Genes: NP_600170.1

2. ATP phosphoribosyltransferase (ATPPRT), EC 2.4.2.17
   ATP + 5-Phospho-alpha-D-ribose 1-diphosphate -> Diphosphate + 1-(5-Phosphoribosyl)-ATP  (cytosol)
   Genes: NP_600720.1

3. Phosphoribosyl-ATP pyrophosphatase (PRATPP), EC 3.6.1.31
   H2O + 1-(5-Phosphoribosyl)-ATP -> H+ + Diphosphate + 1-(5-Phosphoribosyl)-AMP  (cytosol)
   Genes: NP_600721.1

4. Phosphoribosyl-AMP cyclohydrolase (PRAMPC), EC 3.5.4.19
   H2O + 1-(5-Phosphoribosyl)-AMP -> 1-(5-Phosphoribosyl)-5-[(5-phosphoribosylamino)methylideneamino]imidazole-4-carboxamide  (cytosol)
   Genes: NP_601292.1

5. 1-(5-phosphoribosyl)-5-[(5-phosphoribosylamino)methylideneamino)imidazole-4-carboxamide isomerase (PRMICI), EC 5.3.1.16
   1-(5-Phosphoribosyl)-5-[(5-phosphoribosylamino)methylideneamino]imidazole-4-carboxamide <-> 5-[(5-phospho-1-deoxyribulos-1-ylamino)methylideneamino]-1-(5-phosphoribosyl)imidazole-4-carboxamide  (cytosol)
   Genes: NP_601295.1

6. Imidazole-glycerol-3-phosphate synthase (IG3PS), EC 4.1.3.-
   L-Glutamine + 5-[(5-phospho-1-deoxyribulos-1-ylamino)methylideneamino]-1-(5-phosphoribosyl)imidazole-4-carboxamide -> 5-Amino-1-(5-Phospho-D-ribosyl)imidazole-4-carboxamide + D-erythro-1-(Imidazol-4-yl)glycerol 3-phosphate + L-Glutamate + H+  (cytosol)
   Genes: NP_601293.1

7. Imidazoleglycerol-phosphate dehydratase (IGPDH), EC 4.2.1.19
   D-erythro-1-(Imidazol-4-yl)glycerol 3-phosphate -> H2O + 3-(Imidazol-4-yl)-2-oxopropyl phosphate  (cytosol)
   Genes: NP_601299.1

8. Histidinol-phosphate transaminase (HSTPT), EC 2.6.1.9
   L-Glutamate + 3-(Imidazol-4-yl)-2-oxopropyl phosphate -> 2-Oxoglutarate + L-Histidinol phosphate  (cytosol)
   Genes: NP_599471.2 or NP_601300.1

9. Histidinol-phosphatase (HISTP), EC 3.1.3.15
   H2O + L-Histidinol phosphate -> L-Histidinol + Phosphate  (cytosol)
   Genes: NP_600029.1

10. Histidinol dehydrogenase (HISTD), EC 1.1.1.23
   H2O + L-Histidinol + 2 Nicotinamide adenine dinucleotide -> 3 H+ + L-Histidine + 2 Nicotinamide adenine dinucleotide - reduced  (cytosol)
   Genes: NP_601301.1